XMP biosynthesis via de novo pathway in Natronococcus jeotgali DSM 18795

Class: Purine metabolism. Proteins placed by automatic annotation (unreviewed entries).

Sub-pathway: XMP from IMP
Step 1 of 1: IMP dehydrogenase (EC 1.1.1.205). Genes: guaB (C492_01403, L9XWQ1)
  IMP + NAD(+) + H2O = XMP + NADH + H(+) [RHEA:11708]
